A KEGG organism pathway
Organism: Kwoniella mangroviensis (Eukaryotes > Fungi > Basidiomycetes > Tremellomycetes)
The steps and any description are KEGG's general ones. This genome's genes are matched to them by orthology.

## Reaction sequence 1
1. 3-Methyl-2-oxobutanoic acid + Acetyl-CoA => alpha-Isopropylmalate. alpha-Isopropylmalate + CoA <=> Acetyl-CoA + 3-Methyl-2-oxobutanoic acid + H2O (R01213, EC 2.3.3.13). Catalysed by 2-isopropylmalate synthase: I203_100865 (30162320).
2. alpha-Isopropylmalate <=> (2R,3S)-3-Isopropylmalate. alpha-Isopropylmalate <=> 2-Isopropylmaleate + H2O (R03968, EC 4.2.1.33). Catalysed by 3-isopropylmalate dehydratase: I203_104184 (30160683). Then: (2R,3S)-3-Isopropylmalate <=> 2-Isopropylmaleate + H2O (R04001, EC 4.2.1.33). Catalysed by 3-isopropylmalate dehydratase: I203_104184.
3. (2R,3S)-3-Isopropylmalate => 4-Methyl-2-oxopentanoate. (2R,3S)-3-Isopropylmalate + NAD+ <=> (2S)-2-Isopropyl-3-oxosuccinate + NADH + H+ (R04426, EC 1.1.1.85). Catalysed by 3-isopropylmalate dehydrogenase: I203_105582 (30161208). Then: 4-Methyl-2-oxopentanoate + CO2 <=> (2S)-2-Isopropyl-3-oxosuccinate (R01652). Non-enzymatic.

## Reaction sequence 2 (genes listed for only part of it)
1. Pyruvate => (S)-2-Acetolactate. (S)-2-Acetolactate + CO2 <=> 2 Pyruvate (R00226, EC 2.2.1.6). Catalysed by acetolactate synthase I/II/III large subunit: I203_104201 (30160664); acetolactate synthase I/III small subunit: I203_102018 (30163027).
2. (S)-2-Acetolactate <=> 3-Hydroxy-3-methyl-2-oxobutanoic acid (R05071, EC 1.1.1.86). Catalysed by ketol-acid reductoisomerase: I203_105154 (30160788).
3. 3-Hydroxy-3-methyl-2-oxobutanoic acid <=> (R)-2,3-Dihydroxy-3-methylbutanoate. (R)-2,3-Dihydroxy-3-methylbutanoate + NADP+ <=> 3-Hydroxy-3-methyl-2-oxobutanoic acid + NADPH + H+ (R04440, EC 1.1.1.86). Catalysed by ketol-acid reductoisomerase: I203_105154.
- Alternative to steps 2-3: (S)-2-Acetolactate => (R)-2,3-Dihydroxy-3-methylbutanoate. (R)-2,3-Dihydroxy-3-methylbutanoate + NADP+ <=> (S)-2-Acetolactate + NADPH + H+ (R04439, EC 1.1.1.86). Catalysed by ketol-acid reductoisomerase: I203_105154.
4. (R)-2,3-Dihydroxy-3-methylbutanoate => 3-Methyl-2-oxobutanoic acid. Reaction R04441. No gene is listed for this step.
5. 3-Methyl-2-oxobutanoic acid => L-Valine. L-Valine + 2-Oxoglutarate <=> 3-Methyl-2-oxobutanoic acid + L-Glutamate (R01214, EC 2.6.1.42). Catalysed by branched-chain amino acid aminotransferase: I203_105403 (30161032), I203_101707 (30167086).
6. New starting compound: 2-Oxobutanoate => (S)-2-Aceto-2-hydroxybutanoate. Pyruvate + 2-Oxobutanoate <=> (S)-2-Aceto-2-hydroxybutanoate + CO2 (R08648, EC 2.2.1.6). Catalysed by acetolactate synthase I/II/III large subunit: I203_104201; acetolactate synthase I/III small subunit: I203_102018.
7. (S)-2-Aceto-2-hydroxybutanoate <=> (R)-3-Hydroxy-3-methyl-2-oxopentanoate (R05069, EC 1.1.1.86). Catalysed by ketol-acid reductoisomerase: I203_105154.
8. (R)-3-Hydroxy-3-methyl-2-oxopentanoate <=> (R)-2,3-Dihydroxy-3-methylpentanoate. (R)-2,3-Dihydroxy-3-methylpentanoate + NADP+ <=> (R)-3-Hydroxy-3-methyl-2-oxopentanoate + NADPH + H+ (R05068, EC 1.1.1.86). Catalysed by ketol-acid reductoisomerase: I203_105154.
9. (R)-2,3-Dihydroxy-3-methylpentanoate => (S)-3-Methyl-2-oxopentanoic acid. Reaction R05070. No gene is listed for this step.
10. (S)-3-Methyl-2-oxopentanoic acid => L-Isoleucine. L-Isoleucine + 2-Oxoglutarate <=> (S)-3-Methyl-2-oxopentanoic acid + L-Glutamate (R02199, EC 2.6.1.42). Catalysed by branched-chain amino acid aminotransferase: I203_105403, I203_101707.

## Further reactions
- L-Threonine => 2-Oxobutanoate. L-Threonine <=> 2-Oxobutanoate + Ammonia (R00996, EC 4.3.1.19). Catalysed by threonine dehydratase: I203_106161 (30164450), I203_102431 (30166364); L-serine/L-threonine ammonia-lyase: I203_103649 (30164069), I203_103595 (30164121).
- D-erythro-3-Methylmalate => 2-Oxobutanoate. 2-Oxobutanoate + CO2 + NADH + H+ <=> D-erythro-3-Methylmalate + NAD+ (R00994, EC 1.1.1.85). Catalysed by 3-isopropylmalate dehydrogenase: I203_105582.
- L-Leucine <=> 4-Methyl-2-oxopentanoate. L-Leucine + 2-Oxoglutarate <=> 4-Methyl-2-oxopentanoate + L-Glutamate (R01090, EC 2.6.1.42). Catalysed by branched-chain amino acid aminotransferase: I203_105403, I203_101707.

The pathway described above: Valine, leucine and isoleucine biosynthesis - Kwoniella mangroviensis
KEGG pathway kmg00290
Class: Metabolism > Amino acid metabolism

## Modules complete in this genome
- Leucine biosynthesis, 2-oxoisovalerate => 2-oxoisocaproate (M00432)
